Protein glycosylation in Streptomyces luteoverticillatus

Class: Protein modification. Proteins placed by automatic annotation (unreviewed entries).

Other members. Genes: EKH77_12900 (A0A3Q9FVL9)
